Organism: Morganella morganii subsp. morganii KT. Proteins placed by automatic annotation (unreviewed entries).

Sub-pathway: 7,8-diaminononanoate from 8-amino-7-oxononanoate (SAM route)
Step 1 of 1: adenosylmethionine--8-amino-7-oxononanoate transaminase (EC 2.6.1.62). Genes: bioA (MU9_1423, J7U2X8)
  (8S)-8-amino-7-oxononanoate + S-adenosyl-L-methionine = S-adenosyl-4-methylsulfanyl-2-oxobutanoate + (7R,8S)-7,8-diammoniononanoate [RHEA:16861]

Sub-pathway: biotin from 7,8-diaminononanoate
Step 1 of 2: dethiobiotin synthase (EC 6.3.3.3). Genes: bioD (MU9_1427, J7U9G0), bioD (MU9_2238, M1SA20)
  (7R,8S)-7,8-diammoniononanoate + CO2 + ATP = (4R,5S)-dethiobiotin + ADP + phosphate + 3 H(+) [RHEA:15805]
Step 2 of 2: biotin synthase (EC 2.8.1.6). Genes: bioB (MU9_1424, J7TF90)
  (4R,5S)-dethiobiotin + (sulfur carrier)-SH + 2 reduced [2Fe-2S]-[ferredoxin] + 2 S-adenosyl-L-methionine = (sulfur carrier)-H + biotin + 2 5'-deoxyadenosine + 2 L-methionine + 2 oxidized [2Fe-2S]-[ferredoxin] [RHEA:22060]

Not placed at a step:
Member: enoyl-[acyl-carrier-protein] reductase (NADH) (EC 1.3.1.9). Genes: MU9_2379 (J7TG38)
  a 2,3-saturated acyl-[ACP] + NAD(+) = a (2E)-enoyl-[ACP] + NADH + H(+) [RHEA:10240]
Member: malonyl-[acyl-carrier protein] O-methyltransferase (EC 2.1.1.197). Genes: bioC (MU9_1426, J7SKX3)
  malonyl-[ACP] + S-adenosyl-L-methionine = malonyl-[ACP] methyl ester + S-adenosyl-L-homocysteine [RHEA:17105]
Member: 8-amino-7-oxononanoate synthase (EC 2.3.1.47). Genes: bioF (MU9_1425, J7TRJ9)
  6-carboxyhexanoyl-[ACP] + L-alanine + H(+) = (8S)-8-amino-7-oxononanoate + holo-[ACP] + CO2 [RHEA:42288]
Member: pimeloyl-[acyl-carrier protein] methyl ester esterase (EC 3.1.1.85). Genes: bioH (MU9_348, M1S4C1)
  6-carboxyhexanoyl-[ACP] methyl ester + H2O = 6-carboxyhexanoyl-[ACP] + methanol + H(+) [RHEA:42700]

Pathway: biotin biosynthesis (cofactor biosynthesis) in Morganella morganii subsp. morganii KT.
